Organism: Hermetia illucens. Proteins placed by automatic annotation (unreviewed entries).

Sub-pathway: AMP from IMP
Step 1 of 2: adenylosuccinate synthase (EC 6.3.4.4). Genes: HERILL_LOCUS7114 (A0A7R8UNR0)
  IMP + L-aspartate + GTP = N(6)-(1,2-dicarboxyethyl)-AMP + GDP + phosphate + 2 H(+) [RHEA:15753]
Step 2 of 2: adenylosuccinate lyase (EC 4.3.2.2). Genes: HERILL_LOCUS7997 (A0A7R8UQI7)
  (2S)-2-[5-amino-1-(5-phospho-beta-D-ribosyl)imidazole-4-carboxamido]succinate = 5-amino-1-(5-phospho-beta-D-ribosyl)imidazole-4-carboxamide + fumarate [RHEA:23920]
  N(6)-(1,2-dicarboxyethyl)-AMP = fumarate + AMP [RHEA:16853]

Pathway: AMP biosynthesis via de novo pathway (purine metabolism) in Hermetia illucens.
